One subsystem of AGORA2 Ralstonia sp 5 7 47FAA, a genome-scale metabolic model of Ralstonia sp 5 7 47FAA, version 2.01: 7 reactions and 10 genes.

1. (5-Glutamyl)-peptide:amino-acid 5-glutamyltransferase, EC 2.3.2.2
   L-3-Cyanoalanine + L-glutamate + H+ <=> gamma-Glutamyl-beta-cyanoalanine + H2O  (cytosol)
   Genes: 658664.3.peg.2908 or 658664.3.peg.825

2. (5-Glutamyl)-peptide:amino-acid 5-glutamyltransferase, EC 2.3.2.2
   L-3-Cyanoalanine + L-glutamate + 2 H+ => gamma-Glutamyl-3-aminopropiononitrile + CO2 + H2O  (cytosol)
   Genes: 658664.3.peg.2908 or 658664.3.peg.825

3. Alanyl Aminopeptidase (Cys-Gly), EC 3.4.11.1, 3.4.11.2, 3.4.11.23, 3.4.13.-, 3.4.13.18
   L-cysteinylglycine + H2O => L-cysteine + Glycine  (cytosol)
   Genes: (658664.3.peg.2981 and 658664.3.peg.3632) or 658664.3.peg.3260 or 658664.3.peg.3607 or 658664.3.peg.3632

4. Glutathione Synthetase, EC 6.3.2.3
   ATP + gamma-L-Glutamyl-L-cysteine + Glycine => ADP + Reduced glutathione + H+ + phosphate  (cytosol)
   Genes: 658664.3.peg.1570

5. Glutathione Peroxidase, EC 1.11.1.9
   2 Reduced glutathione + Hydrogen peroxide => Oxidized glutathione + 2 H2O  (cytosol)
   Genes: 658664.3.peg.1611 or 658664.3.peg.2757

6. glutathione disulfide reductase, EC 1.8.1.7
   2 Reduced glutathione + NADP+ <=> Oxidized glutathione + H+ + NADPH  (cytosol)
   Genes: 658664.3.peg.1795

7. Gamma-glutamyltransferase, EC 2.3.2.2
   L-cysteinylglycine + L-glutamate => Reduced glutathione + H2O  (cytosol)
   Genes: 658664.3.peg.2908 or 658664.3.peg.825

Genes: 658664.3.peg.2908, 658664.3.peg.825, 658664.3.peg.2981, 658664.3.peg.3632, 658664.3.peg.3260, 658664.3.peg.3607, 658664.3.peg.1611, 658664.3.peg.2757, 658664.3.peg.1795, 658664.3.peg.1570

Subsystem: Glutathione metabolism